A KEGG organism pathway
Organism: Molossus molossus (Pallas's mastiff bat) (Eukaryotes > Animals > Mammals > Chiroptera)
Derived from the reference map by orthology, which does not show that the pathway is active here.

[Interactions and regulation (reference wiring, genes placed by orthology)]
  IL1B activates IL1R1/IL1RAP.
  IL1R1/IL1RAP indirectly activates MAPK13 group (MAPK13, MAPK14, MAPK12, MAPK11) and MTOR.
  MTOR indirectly induces expression of IRF4/118618644 [IRF4], RORC and RORA.
  MAPK13 group indirectly induces expression of IRF4/118618644 [IRF4], RORC and RORA.
  TGFB1 activates TGFBR1/TGFBR2.
  TGFBR1/TGFBR2 activates SMAD2/SMAD3/SMAD4.
  SMAD2/SMAD3/SMAD4 induces expression of RORC, RORA and IL23R/IL12RB1.
  IL21 activates the complex of JAK1/JAK3 + IL21R/IL2RG.
  IL6 activates the complex of JAK1/JAK2 + IL6R/IL6ST.
  IL23A activates the complex of JAK2 + TYK2 + IL23R/IL12RB1.
  IL21R/IL2RG activates STAT3.
  STAT3 induces expression of RORC, RORA, HIF1A, IL23R/IL12RB1, IL17A, IL17F, IL21 and IL22.
  IL6R/IL6ST activates STAT3.
  IL23R/IL12RB1 activates STAT3.
  CD4 binds LCK.
  LCK activates 118631189 [ZAP70].
  118631189 [ZAP70] activates LAT.
  LAT activates PLCG1.
  LAT indirectly activates MAPK1/MAPK3, MAPK13 group and MAPK9/MAPK8/MAPK10.
  PLCG1 activates D-myo-Inositol 1,4,5-trisphosphate and Diacylglycerol.
  Diacylglycerol activates PRKCQ.
  MAPK13 group activates JUN by phosphorylation.
  MAPK1/MAPK3 activates FOS by phosphorylation.
  MAPK9/MAPK8/MAPK10 activates JUN by phosphorylation.
  Calcium cation activates PPP3CB group (PPP3CB, PPP3CA, PPP3CC, PPP3R1).
  PPP3CB group activates NFATC2/NFATC1/NFATC3 by dephosphorylation.
  NFATC2/NFATC1/NFATC3 induces expression of IL17A, IL17F, IL21 and IL22.
  The complex of HSP90AB1 group (HSP90AB1, HSP90AA1, 118627838 [HSP90A], 118634876 [HSP90A], 118635330 [HSP90A], 118637778 [HSP90A]) + AHR indirectly activates IL17A, IL17F, IL21 and IL22.
  The complex of RORC + RORA induces expression of IL17A, IL17F, IL21 and IL22.
  The complex of 118619714 [TRBV] + 118629905 [TRAV] + CD3E + CD3G + CD3D + CD247 binds 118631189 [ZAP70].
  CHUK/IKBKB/IKBKG phosphorylates NFKBIB/NFKBIA/NFKBIE.
  IL4 activates the complex of JAK1/JAK3 + IL2RG/118641533 [IL4R]/118641654 [IL4R].
  IL2RG/118641533 [IL4R]/118641654 [IL4R] activates STAT6.
  STAT6 induces expression of GATA3.
  GATA3 represses expression of RORC.
  IL27/EBI3 activates the complex of IL27RA + JAK1/JAK2 + TYK2.
  IFNG activates the complex of JAK1/JAK2 + IFNGR1/IFNGR2.
  IL27RA activates STAT1.
  STAT1 induces expression of TBX21.
  IFNGR1/IFNGR2 activates STAT1.
  TBX21 inhibits RUNX1.
  RUNX1 induces expression of RORC.
  SMAD2/SMAD3/SMAD4 induces expression of FOXP3.
  IL2 activates the complex of JAK1/JAK3 + IL2RA/IL2RB/IL2RG.
  Retinoate indirectly activates the complex of RARA + RXRA/RXRB/RXRG.
  The complex of RARA + RXRA/RXRB/RXRG induces expression of FOXP3.
  IL2RA/IL2RB/IL2RG activates STAT5B/118633839 [STAT5A].
  STAT5B/118633839 [STAT5A] induces expression of FOXP3.
  FOXP3 binds RUNX1.
  FOXP3 inhibits RORC.
  RORC induces expression of IL17A, IL17F, IL21 and IL22.

[Genes]
  PLCG1 (118618299): 1-phosphatidylinositol 4,5-bisphosphate phosphodiesterase gamma-1 isoform X1 [K01116; EC 3.1.4.11]
  NFKB1 (118624789): nuclear factor NF-kappa-B p105 subunit isoform X1 [K02580]
  NFKBIB (118638716): NF-kappa-B inhibitor beta [K02581]
  HSP90AB1 (118621022): heat shock protein HSP 90-beta [K04079]
  118627838: LOW QUALITY PROTEIN: heat shock protein HSP 90-beta-like [K04079]
  118634876: LOW QUALITY PROTEIN: heat shock protein HSP 90-beta-like [K04079]
  118635330: LOW QUALITY PROTEIN: heat shock protein HSP 90-beta-like [K04079]
  HSP90AA1 (118637063): heat shock protein HSP 90-alpha [K04079]
  118637778: LOW QUALITY PROTEIN: heat shock protein HSP 90-beta-like [K04079]
  PPP3CB (118632179): serine/threonine-protein phosphatase 2B catalytic subunit beta isoform isoform X1 [K04348; EC 3.1.3.16]
  PPP3CA (118634685): serine/threonine-protein phosphatase 2B catalytic subunit alpha isoform isoform X1 [K04348; EC 3.1.3.16]
  PPP3CC (118643595): serine/threonine-protein phosphatase 2B catalytic subunit gamma isoform isoform X1 [K04348; EC 3.1.3.16]
  MAPK1 (118640210): mitogen-activated protein kinase 1 [K04371; EC 2.7.11.24]
  MAPK3 (118642307): mitogen-activated protein kinase 3 isoform X1 [K04371; EC 2.7.11.24]
  FOS (118618599): proto-oncogene c-Fos [K04379]
  IL1R1 (118631025): interleukin-1 receptor type 1 [K04386]
  TGFBR2 (118633307): TGF-beta receptor type-2 [K04388; EC 2.7.11.30]
  MAPK9 (118615122): mitogen-activated protein kinase 9 isoform X1 [K04440; EC 2.7.11.24]
  MAPK8 (118632456): mitogen-activated protein kinase 8 isoform X1 [K04440; EC 2.7.11.24]
  MAPK10 (118642157): mitogen-activated protein kinase 10 isoform X1 [K04440; EC 2.7.11.24]
  MAPK13 (118621004): mitogen-activated protein kinase 13 [K04441; EC 2.7.11.24]
  MAPK14 (118621005): mitogen-activated protein kinase 14 isoform X1 [K04441; EC 2.7.11.24]
  MAPK12 (118641186): mitogen-activated protein kinase 12 [K04441; EC 2.7.11.24]
  MAPK11 (118641187): mitogen-activated protein kinase 11 [K04441; EC 2.7.11.24]
  NFATC1 (118618649): nuclear factor of activated T-cells, cytoplasmic 1 isoform X1 [K04446]
  JAK2 (118629676): tyrosine-protein kinase JAK2 isoform X1 [K04447; EC 2.7.10.2]
  JUN (118627223): transcription factor AP-1 [K04448]
  CHUK (118632312): inhibitor of nuclear factor kappa-B kinase subunit alpha isoform X1 [K04467; EC 2.7.11.10]
  SMAD2 (118618734): mothers against decapentaplegic homolog 2 isoform X1 [K04500]
  SMAD4 (118618177): mothers against decapentaplegic homolog 4 isoform X1 [K04501]
  IL1B (118630740): interleukin-1 beta [K04519]
  TGFBR1 (118629403): TGF-beta receptor type-1 [K04674; EC 2.7.11.30]
  IFNG (118624687): interferon gamma [K04687]
  STAT3 (118634787): signal transducer and activator of transcription 3 isoform X1 [K04692]
  IL1RAP (118617067): interleukin-1 receptor accessory protein isoform X1 [K04723]
  NFKBIA (118617230): NF-kappa-B inhibitor alpha [K04734]
  RELA (118628367): transcription factor p65 [K04735]
  IL6R (118637082): interleukin-6 receptor subunit alpha isoform X1 [K05055]
  IL6ST (118642413): interleukin-6 receptor subunit beta [K05060]
  IL12RB1 (118643823): interleukin-12 receptor subunit beta-1 [K05063]
  IL23R (118626700): interleukin-23 receptor [K05065]
  IL2RA (118632297): interleukin-2 receptor subunit alpha [K05068]
  IL2RB (118624074): interleukin-2 receptor subunit beta isoform X1 [K05069]
  IL2RG (118635917): cytokine receptor common subunit gamma [K05070]
  118641533: interleukin-4 receptor subunit alpha-like [K05071]
  118641654: interleukin-4 receptor subunit alpha-like [K05071]
  IL21R (118641932): interleukin-21 receptor [K05075]
  IFNGR1 (118621177): interferon gamma receptor 1 [K05132]
  IFNGR2 (118617140): interferon gamma receptor 2 isoform X1 [K05133]
  IL6 (118620458): interleukin-6 isoform X1 [K05405]
  IL23A (118623879): interleukin-23 subunit alpha [K05426]
  IL2 (118643998): interleukin-2 [K05429]
  IL4 (118616277): interleukin-4 [K05430]
  IL21 (118616396): interleukin-21 [K05434]
  IL22 (118624482): interleukin-22 [K05445]
  IL17A (118620819): interleukin-17A [K05489]
  IL17F (118621408): interleukin-17F [K05494]
  LCK (118626449): tyrosine-protein kinase Lck [K05856; EC 2.7.10.2]
  NFKBIE (118621991): NF-kappa-B inhibitor epsilon [K05872]
  PPP3R1 (118630745): calcineurin subunit B type 1 isoform X1 [K06268]
  CD3D (118628139): T-cell surface glycoprotein CD3 delta chain [K06450]
  CD3E (118628023): T-cell surface glycoprotein CD3 epsilon chain [K06451]
  CD3G (118628028): T-cell surface glycoprotein CD3 gamma chain [K06452]
  CD247 (118637557): CD3Z antigen, zeta polypeptide [K06453]
  CD4 (118623896): T-cell surface glycoprotein CD4 [K06454]
  118616804: MHC class II antigen [K06752]
  118620843: MHC class II antigen [K06752]
  118620932: MHC class II antigen [K06752]
  118620976: MHC class II antigen [K06752]
  118620987: MHC class II antigen [K06752]
  118621079: MHC class II antigen [K06752]
  118621122: MHC class II antigen [K06752]
  118621193: MHC class II antigen [K06752]
  118621486: MHC class II antigen [K06752]
  118621915: MHC class II antigen [K06752]
  118622019: MHC class II antigen [K06752]
  MTOR (118627075): serine/threonine-protein kinase mTOR isoform X1 [K07203; EC 2.7.11.1]
  IKBKB (118622317): inhibitor of nuclear factor kappa-B kinase subunit beta isoform X1 [K07209; EC 2.7.11.10]
  IKBKG (118635619): NF-kappa-B essential modulator isoform X1 [K07210]
  118631189: tyrosine-protein kinase ZAP-70 [K07360; EC 2.7.10.2]
  LAT (118642333): linker for activation of T-cells family member 1 [K07362]
  HIF1A (118627941): hypoxia-inducible factor 1-alpha [K08268]
  RUNX1 (118616857): runt-related transcription factor 1 isoform X1 [K08367]
  RXRA (118629388): retinoic acid receptor RXR-alpha isoform X1 [K08524]
  RXRB (118621531): retinoic acid receptor RXR-beta isoform X1 [K08525]
  RXRG (118637300): retinoic acid receptor RXR-gamma [K08526]
  RARA (118634433): retinoic acid receptor alpha isoform X1 [K08527]
  RORA (118624233): nuclear receptor ROR-alpha [K08532]
  RORC (118637261): nuclear receptor ROR-gamma isoform X1 [K08534]
  AHR (118620249): aryl hydrocarbon receptor [K09093]
  118618644: interferon regulatory factor 4-like [K09445]
  IRF4 (118626503): interferon regulatory factor 4 isoform X1 [K09445]
  FOXP3 (118635901): forkhead box protein P3 isoform X1 [K10163]
  TBX21 (118634583): T-box transcription factor TBX21 [K10166]
  118629905: T cell receptor alpha chain MC.7.G5-like [K10784]
  118619714: uncharacterized protein LOC118619714 [K10785]
  JAK1 (118626049): tyrosine-protein kinase JAK1 [K11217; EC 2.7.10.2]
  JAK3 (118615617): tyrosine-protein kinase JAK3 isoform X1 [K11218; EC 2.7.10.2]
  TYK2 (118615353): non-receptor tyrosine-protein kinase TYK2 isoform X1 [K11219; EC 2.7.10.2]
  STAT1 (118625659): signal transducer and activator of transcription 1-alpha/beta isoform X1 [K11220]
  118633839: signal transducer and activator of transcription 5A [K11223]
  STAT5B (118634401): signal transducer and activator of transcription 5B isoform X1 [K11224]
  STAT6 (118623461): signal transducer and activator of transcription 6 isoform X1 [K11225]
  TGFB1 (118638486): transforming growth factor beta-1 proprotein [K13375]
  NFATC2 (118618225): nuclear factor of activated T-cells, cytoplasmic 2 isoform X1 [K17332]
  NFATC3 (118639385): nuclear factor of activated T-cells, cytoplasmic 3 isoform X1 [K17333]
  GATA3 (118643184): trans-acting T-cell-specific transcription factor GATA-3 isoform X1 [K17895]
  PRKCQ (118626631): protein kinase C theta type isoform X1 [K18052; EC 2.7.11.13]
  IL27RA (118616262): interleukin-27 receptor subunit alpha [K19598]
  IL27 (118642332): interleukin-27 subunit alpha [K22629]
  SMAD3 (118638472): mothers against decapentaplegic homolog 3 [K23605]
  EBI3 (118616164): interleukin-27 subunit beta [K24476]

This pathway is Th17 cell differentiation - Molossus molossus (Pallas's mastiff bat).
KEGG pathway mmf04659
Class: Organismal Systems > Immune system
